Pantothenate/CoA biosynthesis in Hathewaya histolytica NCTC503

Genome GCF_901482605.1 (Clostridia); 6 of 13 orthologous groups present.

- PanB, Ketopantoate hydroxymethyltransferase (COG0413; EC 2.1.2.11): FGL08_RS10140 (WP_138210681.1, 275 aa)
- PanD, Aspartate 1-decarboxylase (COG0853; EC 4.1.1.11): FGL08_RS10150 (WP_138210683.1, 127 aa)
- PanC, Pantothenate synthetase (pantoate--beta-alanine ligase, AMP-forming) (COG0414; EC 6.3.2.1): FGL08_RS10145 (WP_138210682.1, 280 aa)
- CoaBC, Phosphopantothenoylcysteine synthetase (COG0452; EC 4.1.1.36;EC 6.3.2.5): FGL08_RS07470 (WP_138210195.1, 396 aa)
- CoaD, Phosphopantetheine adenylyltransferase (COG0669; EC 2.7.7.3): FGL08_RS07385 (WP_138210179.1, 162 aa)
- CoaE, Dephospho-CoA kinase (COG0237; EC 2.7.1.24): FGL08_RS05195 (WP_138209769.1, 208 aa)
Not found in this genome: PanE (COG1893), GadA (COG0076), aPPS (COG1701), CoaA (COG1072), PanK (COG5146), PoK (COG1829), CAB4 (COG1019)
